A KEGG organism pathway
Organism: Carica papaya (papaya) (Eukaryotes > Plants > Eudicots > Papaya family)
Genes are placed on KEGG's reference pathway by orthology. The organism may not use every step.

[Reactions]
  3,4-Dihydroxy-L-phenylalanine => 4,5-seco-Dopa. 3,4-Dihydroxy-L-phenylalanine + Oxygen <=> 4,5-seco-Dopa (R08836, EC 1.13.11.-). Catalysed by 4,5-DOPA dioxygenase extradiol: LIGB (110826308).
  3,4-Dihydroxy-L-phenylalanine => Dopamine. 3,4-Dihydroxy-L-phenylalanine <=> Dopamine + CO2 (R02080, EC 4.1.1.28). Catalysed by aromatic-L-amino-acid/L-tryptophan decarboxylase: AAS (110811546), 110814945, 110816885, 110825659.

Name of this pathway: Betalain biosynthesis - Carica papaya (papaya)
KEGG pathway cpap00965
Class: Metabolism > Biosynthesis of other secondary metabolites
